Organism: Bacteroides fragilis NCTC 9343. Proteins placed by automatic annotation (unreviewed entries).

Sub-pathway: N-formimidoyl-L-glutamate from L-histidine
Step 1 of 3: histidine ammonia-lyase (EC 4.3.1.3). Genes: hutH (BF9343_3861, Q5L8E6)
  L-histidine = trans-urocanate + NH4(+) [RHEA:21232]
Step 2 of 3: urocanate hydratase (EC 4.2.1.49). Genes: hutU (BF9343_3865, A0A380YRI9)
  4-imidazolone-5-propanoate = trans-urocanate + H2O [RHEA:13101]

Not placed at a step:
Other members. Genes: ftcD (BF9343_3864, Q5L8E3)

Pathway: L-histidine degradation into L-glutamate (amino-acid degradation) in Bacteroides fragilis NCTC 9343.
